Path2Models BMID000000142524: Glutathione metabolism
Organism: Erwinia pyrifoliae (strain DSM 12163 / CIP 106111 / Ep16/96)
17 reactions and 19 genes.
The model assigns no subsystems; reactions are grouped by the KEGG pathway of their KEGG reaction, so a group may be only a fragment of its pathway. Arrows are two-way because the pipeline did not curate directions.

reaction | equation | compartment | EC | gene rule | PMID
MNXR2456_i: D-glucose-6-phosphate:NADP+ 1-oxidoreductase | H(+) + 6-O-phosphono-D-glucono-1,5-lactone + NADPH <=> NADP(+) + beta-D-glucose 6-phosphate(2-) | intracellular | 1.1.1.49 | EPYR_01695 | -
MNXR2793_i: 6-phospho-D-gluconate:NADP+ 2-oxidoreductase (decarboxylating) | CO(2) + D-ribulose 5-phosphate(2-) + NADPH <=> 6-phosphonatooxy-D-gluconate + NADP(+) | intracellular | 1.1.1.-, 1.1.1.44 | EPYR_01503 | -
MNXR31729_i: Isocitrate:NADP+ oxidoreductase (decarboxylating) | CO(2) + 2-oxoglutarate + NADPH <=> NADP(+) + isocitrate(3-) | intracellular | 1.1.1.42 | EPYR_02245 | -
MNXR2826_i: glutathione:NADP+ oxidoreductase | H(+) + glutathione disulfide(2-) + NADPH <=> NADP(+) + 2 glutathione | intracellular | 1.6.4.2, 1.8.1.7 | EPYR_03800 | -
MNXR2828_i: glutathione:hydrogen-peroxide oxidoreductase | hydrogen peroxide + 2 glutathione <=> glutathione disulfide(2-) + 2 H2O | intracellular | 1.11.1.9 | EPYR_02075 | -
MNXR2832_i: gamma-L-glutamyl-L-cysteine:glycine ligase (ADP-forming) | H(+) + glutathione + ADP + phosphate <=> glycine + ATP + L-gamma-glutamyl-L-cysteinate(1-) | intracellular | 6.3.2.3 | EPYR_03220 | -
MNXR32879_i: L-glutamate:L-cysteine gamma-ligase (ADP-forming) | H(+) + L-gamma-glutamyl-L-cysteinate(1-) + ADP + phosphate <=> ATP + L-cysteine zwitterion + L-glutamate | intracellular | 6.3.2.2 | EPYR_03028 | -
MNXR718_i: L-cysteinylglycine dipeptidase | H2O + L-cysteinylglycine <=> glycine + L-cysteine zwitterion | intracellular | 3.4.11.1, 3.4.11.2, 3.4.11.23, 3.4.13.-, 3.4.13.18, 3.4.13.3 | EPYR_02430 or EPYR_00401 or EPYR_01092 or EPYR_02958 | -
MNXR15854_i: R04951 | H2O + R-S-Cysteinylglycine <=> S-alkyl-L-cysteine + glycine | intracellular | 3.4.11.1, 3.4.11.2, 3.4.11.23, 3.4.13.- | EPYR_02430 or EPYR_00401 or EPYR_01092 or EPYR_02958 | -
MNXR48635_i: (5-Glutamyl)-peptide:amino-acid 5-glutamyltransferase | H2O + R-S-Glutathione <=> H(+) + R-S-Cysteinylglycine + L-glutamate | intracellular | 2.3.2.2 | EPYR_02985 or EPYR_03371 or EPYR_03731 | -
MNXR31648_i: glutathione gamma-glutamylaminopeptidase | H2O + glutathione <=> L-cysteinylglycine + L-glutamate | intracellular | 2.3.2.2, 3.4.11.4, 3.4.19.13 | EPYR_02985 or EPYR_03371 or EPYR_03731 | -
MNXR54737_i: glutathione:L-amino-acid 5-glutamyltransferase | H(+) + an L-amino acid + glutathione <=> 5-L-glutamyl amino acid + L-cysteinylglycine | intracellular | 2.3.2.2 | EPYR_02985 or EPYR_03371 or EPYR_03731 | -
MNXR51629_i: RX:glutathione R-transferase | hexyl group + R-S-Glutathione <=> glutathione + RX | intracellular | 2.5.1.18 | EPYR_02023 or EPYR_03533 | -
MNXR3986_i: L-ornithine carboxy-lyase (putrescine-forming) | H(+) + L-ornithinium(1+) <=> putrescine + CO(2) | intracellular | 4.1.1.17 | EPYR_03242 | -
MNXR4892_i: S-adenosylmethioninamine:putrescine 3-aminopropyltransferase | H(+) + spermidine(3+) + 5'-S-methyl-5'-thioadenosine <=> putrescine + S-adenosylmethioninaminium | intracellular | 2.5.1.16 | EPYR_00118 or EPYR_00866 | -
MNXR4895_i: S-adenosylmethioninamine:spermidine 3-aminopropyltransferase | H(+) + 5'-S-methyl-5'-thioadenosine + spermine(4+) <=> spermidine(3+) + S-adenosylmethioninaminium | intracellular | 2.5.1.16, 2.5.1.22 | EPYR_00118 or EPYR_00866 | -
MNXR60752_i: S-adenosylmethioninamine:cadaverine 3-aminopropyltransferase | H(+) + 5'-S-methyl-5'-thioadenosine + aminopropylcadaverine <=> S-adenosylmethioninaminium + cadaverine | intracellular | 2.5.1.16 | EPYR_00118 or EPYR_00866 | -

Genes: EPYR_01503, EPYR_01695, EPYR_00118, EPYR_00866, EPYR_03242, EPYR_02430, EPYR_00401, EPYR_01092, EPYR_02958, EPYR_02985, EPYR_03371, EPYR_03731, EPYR_02075, EPYR_02245, EPYR_03220, EPYR_03028, EPYR_02023, EPYR_03533, EPYR_03800